Organism: Billgrantia montanilacus. Proteins placed by automatic annotation (unreviewed entries).

Member: tRNA (guanine(46)-N(7))-methyltransferase (EC 2.1.1.33). Genes: trmB (DU505_05930, A0A368U2Z8)
  guanosine(46) in tRNA + S-adenosyl-L-methionine = N(7)-methylguanosine(46) in tRNA + S-adenosyl-L-homocysteine [RHEA:42708]

Pathway: N(7)-methylguanine-tRNA biosynthesis (trna modification) in Billgrantia montanilacus.
